# Lipid metabolism > glycerolipid biosynthesis > triacylglycerol > acyl-CoA:diacylglycerol acyltransferase activities > cytosolic acyl-CoA:diacylglycerol acyltransferase (DGAT3)

Organism: Physcomitrium patens
Source: MapMan bin assignment (PLAZA 5.0)

Genes assigned to this bin (2):
- LOC112291439 (uncharacterized LOC112291439)
- Pp3c17_20330

Identifier: 5.2.3.1.3
Parent bin: Lipid metabolism > glycerolipid biosynthesis > triacylglycerol > acyl-CoA:diacylglycerol acyltransferase activities
